Beta-alanine metabolism in Staphylococcus cohnii subsp cohnii 532
Subsystem of AGORA2 Staphylococcus cohnii subsp cohnii 532, a genome-scale metabolic model of Staphylococcus cohnii subsp cohnii 532, version 2.01. It holds 4 reactions and 3 genes.

1. Aminobutyraldehyde Dehydrogenase, EC 1.2.1.-, 1.2.1.19, 1.2.1.3
   4-Aminobutanal + H2O + NAD+ → 4-Aminobutanoate + 2 H+ + NADH  (cytosol)
   Genes: Staphylococcus_cohnii_subsp_cohnii_532__.RAST.CDS.2603 or Staphylococcus_cohnii_subsp_cohnii_532__.RAST.CDS.103

2. 4-Aminobutyraldehyde:nad[c]+ oxidoreductase, EC 1.2.1.3
   4-Aminobutanal + H2O + NADP+ ⇌ 4-Aminobutanoate + 2 H+ + NADPH  (cytosol)
   Genes: Staphylococcus_cohnii_subsp_cohnii_532__.RAST.CDS.103 or Staphylococcus_cohnii_subsp_cohnii_532__.RAST.CDS.2603

3. Aspartate 1-Decarboxylase, EC 4.1.1.11, 4.1.1.15
   L-aspartate + H+ → beta-alanine + CO2  (cytosol)
   Genes: Staphylococcus_cohnii_subsp_cohnii_532__.RAST.CDS.1965

4. Beta-Aminopropion Aldehyde:NAD+ Oxidoreductase
   beta-Aminopropion aldehyde + H2O + NAD+ → beta-alanine + 2 H+ + NADH  (cytosol)
   Genes: Staphylococcus_cohnii_subsp_cohnii_532__.RAST.CDS.2603 or Staphylococcus_cohnii_subsp_cohnii_532__.RAST.CDS.103